Siroheme biosynthesis in Succiniclasticum ruminis

Class: Porphyrin-containing compound metabolism. Proteins placed by automatic annotation (unreviewed entries).

Sub-pathway: sirohydrochlorin from precorrin-2
Step 1 of 1: precorrin-2 dehydrogenase (EC 1.3.1.76). Genes: SAMN04487864_10980 (A0A1G6MEQ2)
  precorrin-2 + NAD(+) = sirohydrochlorin + NADH + 2 H(+) [RHEA:15613]
